# Phytohormone action > brassinosteroid > biosynthesis

Organism: Hordeum vulgare
Source: MapMan bin assignment (PLAZA 5.0)

Phytohormone action > brassinosteroid > biosynthesis > steroid 22-alpha-hydroxylase (DWF4) (1):
- Horvu_MOREX_4H01G368000

Phytohormone action > brassinosteroid > biosynthesis > steroid 3-dehydrogenase (CPD) (1):
Horvu_MOREX_5H01G233700

Phytohormone action > brassinosteroid > biosynthesis > steroid 5-alpha-reductase (DET2) (1):
- Horvu_MOREX_3H01G524800

Phytohormone action > brassinosteroid > biosynthesis > 3-epi-6-deoxocathasterone 23-monooxygenase (1):
Horvu_MOREX_3H01G118100

Phytohormone action > brassinosteroid > biosynthesis > 6-deoxocastasterone 6-oxidase (BR6OX) (3):
Horvu_MOREX_2H01G012900 Horvu_MOREX_2H01G012800 Horvu_MOREX_2H01G012600

Identifier: 11.3.1
Parent bin: Phytohormone action > brassinosteroid
Child terms with annotated genes: Phytohormone action > brassinosteroid > biosynthesis > steroid 22-alpha-hydroxylase (DWF4) (1); Phytohormone action > brassinosteroid > biosynthesis > steroid 3-dehydrogenase (CPD) (1); Phytohormone action > brassinosteroid > biosynthesis > steroid 5-alpha-reductase (DET2) (1); Phytohormone action > brassinosteroid > biosynthesis > 3-epi-6-deoxocathasterone 23-monooxygenase (1); Phytohormone action > brassinosteroid > biosynthesis > 6-deoxocastasterone 6-oxidase (BR6OX) (3)
